Citrate cycle (TCA cycle) - Streptomyces drozdowiczii
KEGG pathway sdrz00020
Organism: Streptomyces drozdowiczii (Prokaryotes > Bacteria > Actinomycetota > Streptomyces)
Projected from a reference pathway through KEGG orthologs, so not all of it need apply to this organism.
Class: Metabolism > Carbohydrate metabolism

The citrate cycle (TCA cycle, Krebs cycle) is an important aerobic pathway for the final steps of the oxidation of carbohydrates and fatty acids. The cycle starts with acetyl-CoA, the activated form of acetate, derived from glycolysis and pyruvate oxidation for carbohydrates and from beta oxidation of fatty acids. The two-carbon acetyl group in acetyl-CoA is transferred to the four-carbon compound of oxaloacetate to form the six-carbon compound of citrate. In a series of reactions two carbons in citrate are oxidized to CO2 and the reaction pathway supplies NADH for use in the oxidative phosphorylation and other metabolic processes. The pathway also supplies important precursor metabolites including 2-oxoglutarate. At the end of the cycle the remaining four-carbon part is transformed back to oxaloacetate. According to the genome sequence data, many organisms seem to lack genes for the full cycle, but contain genes for specific segments.

## Citrate cycle, first carbon oxidation, oxaloacetate => 2-oxoglutarate (module M00010, complete in this genome)
1) Oxaloacetate + Acetyl-CoA <=> Citrate. Citrate + CoA <=> Acetyl-CoA + H2O + Oxaloacetate (R00351, EC 2.3.3.1). Catalysed by citrate synthase: NEH16_07320, NEH16_07325, NEH16_13585, NEH16_20955.
2) Citrate <=> Isocitrate. Citrate <=> cis-Aconitate + H2O (R01325, EC 4.2.1.3). Catalysed by aconitate hydratase A / 2-methylisocitrate dehydratase: acnA (NEH16_05950). Then: Isocitrate <=> cis-Aconitate + H2O (R01900, EC 4.2.1.3). Catalysed by aconitate hydratase A / 2-methylisocitrate dehydratase: acnA. Alternatively: Citrate <=> Isocitrate (R01324, EC 4.2.1.3). Catalysed by aconitate hydratase A / 2-methylisocitrate dehydratase: acnA.
3) Isocitrate => 2-Oxoglutarate. Isocitrate + NADP+ <=> Oxalosuccinate + NADPH + H+ (R01899, EC 1.1.1.42). Catalysed by isocitrate dehydrogenase: NEH16_29215. Then: Oxalosuccinate <=> 2-Oxoglutarate + CO2 (R00268, EC 1.1.1.42). Catalysed by isocitrate dehydrogenase: NEH16_29215. Alternatively: Isocitrate + NADP+ <=> 2-Oxoglutarate + CO2 + NADPH + H+ (R00267, EC 1.1.1.42). Catalysed by isocitrate dehydrogenase: NEH16_29215.

## Pyruvate oxidation, pyruvate => acetyl-CoA (module M00307, complete in this genome)
1) Pyruvate + Thiamin diphosphate => 2-(alpha-Hydroxyethyl)thiamine diphosphate. Pyruvate + Thiamin diphosphate <=> 2-(alpha-Hydroxyethyl)thiamine diphosphate + CO2 (R00014, EC 1.2.4.1). Catalysed by pyruvate dehydrogenase E1 component: NEH16_02140, aceE (NEH16_22170), aceE (NEH16_23200).
2) 2-(alpha-Hydroxyethyl)thiamine diphosphate + Enzyme N6-(lipoyl)lysine <=> [Dihydrolipoyllysine-residue acetyltransferase] S-acetyldihydrolipoyllysine + Thiamin diphosphate (R03270, EC 1.2.4.1). Catalysed by pyruvate dehydrogenase E1 component: NEH16_02140, aceE.
3) [Dihydrolipoyllysine-residue acetyltransferase] S-acetyldihydrolipoyllysine <=> Acetyl-CoA + Enzyme N6-(dihydrolipoyl)lysine. Acetyl-CoA + Enzyme N6-(dihydrolipoyl)lysine <=> CoA + [Dihydrolipoyllysine-residue acetyltransferase] S-acetyldihydrolipoyllysine (R02569, EC 2.3.1.12). Catalysed by pyruvate dehydrogenase E2 component (dihydrolipoyllysine-residue acetyltransferase): sucB (NEH16_23210).
Alternative to steps 1-3: Pyruvate => Acetyl-CoA. Pyruvate + CoA + NAD+ <=> Acetyl-CoA + CO2 + NADH + H+ (R00209, EC 1.2.1.104). Catalysed by pyruvate dehydrogenase E1 component: NEH16_02140, aceE; dihydrolipoyl dehydrogenase: lpdA (NEH16_23215); pyruvate dehydrogenase E2 component (dihydrolipoyllysine-residue acetyltransferase): sucB. Alternatively: 2 Reduced ferredoxin + Acetyl-CoA + CO2 + 2 H+ <=> 2 Oxidized ferredoxin + Pyruvate + CoA (R01196, EC 1.2.7.11). Catalysed by 2-oxoglutarate/2-oxoacid ferredoxin oxidoreductase subunit alpha: NEH16_13040; 2-oxoglutarate/2-oxoacid ferredoxin oxidoreductase subunit beta: NEH16_13045, NEH16_31495.
4) Enzyme N6-(dihydrolipoyl)lysine <=> Enzyme N6-(lipoyl)lysine. Enzyme N6-(dihydrolipoyl)lysine + NAD+ <=> Enzyme N6-(lipoyl)lysine + NADH + H+ (R07618, EC 1.8.1.4). Catalysed by dihydrolipoyl dehydrogenase: lpdA.

## Citrate cycle (TCA cycle, Krebs cycle) (module M00009, partly present)
1) Acetyl-CoA + Oxaloacetate <=> Citrate. Reaction R00351 (NEH16_07320, NEH16_07325, NEH16_13585, NEH16_20955), as in step 1 of module M00010.
2) Citrate <=> Isocitrate. Reaction R01325 (acnA), as in step 2 of module M00010. Then: Reaction R01900 (acnA), as in step 2 of module M00010. Alternatively: Reaction R01324 (acnA), as in step 2 of module M00010.
3) Isocitrate => 2-Oxoglutarate. Reaction R01899 (NEH16_29215), as in step 3 of module M00010. Then: Reaction R00268 (NEH16_29215), as in step 3 of module M00010. Alternatively: Reaction R00267 (NEH16_29215), as in step 3 of module M00010.
4) 2-Oxoglutarate + Enzyme N6-(lipoyl)lysine => [Dihydrolipoyllysine-residue succinyltransferase] S-succinyldihydrolipoyllysine. 2-Oxoglutarate + Thiamin diphosphate <=> 3-Carboxy-1-hydroxypropyl-ThPP + CO2 (R00621, EC 1.2.4.2). Catalysed by multifunctional 2-oxoglutarate metabolism enzyme: NEH16_09930. Then: 3-Carboxy-1-hydroxypropyl-ThPP + Enzyme N6-(lipoyl)lysine <=> [Dihydrolipoyllysine-residue succinyltransferase] S-succinyldihydrolipoyllysine + Thiamin diphosphate (R03316, EC 1.2.4.2). Catalysed by multifunctional 2-oxoglutarate metabolism enzyme: NEH16_09930. Alternatively: 2-Oxoglutarate + Enzyme N6-(lipoyl)lysine <=> [Dihydrolipoyllysine-residue succinyltransferase] S-succinyldihydrolipoyllysine + CO2 (R01700, EC 1.2.4.2). Catalysed by multifunctional 2-oxoglutarate metabolism enzyme: NEH16_09930.
5) [Dihydrolipoyllysine-residue succinyltransferase] S-succinyldihydrolipoyllysine <=> Succinyl-CoA + Enzyme N6-(dihydrolipoyl)lysine. Succinyl-CoA + Enzyme N6-(dihydrolipoyl)lysine <=> CoA + [Dihydrolipoyllysine-residue succinyltransferase] S-succinyldihydrolipoyllysine (R02570, EC 2.3.1.61). Catalysed by multifunctional 2-oxoglutarate metabolism enzyme: NEH16_09930.
6) Enzyme N6-(dihydrolipoyl)lysine <=> Enzyme N6-(lipoyl)lysine. Reaction R07618 (lpdA), as in step 4 of module M00307.
Alternative to steps 4-5: 2-Oxoglutarate <=> Succinyl-CoA. 2 Reduced ferredoxin + Succinyl-CoA + CO2 + 2 H+ <=> 2 Oxidized ferredoxin + 2-Oxoglutarate + CoA (R01197, EC 1.2.7.11, 1.2.7.3). Catalysed by 2-oxoglutarate/2-oxoacid ferredoxin oxidoreductase subunit alpha: NEH16_13040; 2-oxoglutarate/2-oxoacid ferredoxin oxidoreductase subunit beta: NEH16_13045, NEH16_31495.
7) Succinyl-CoA <=> Succinate. ATP + Succinate + CoA <=> ADP + Orthophosphate + Succinyl-CoA (R00405, EC 6.2.1.5). Catalysed by succinyl-CoA synthetase beta subunit: sucC (NEH16_12115).
8) Succinate <=> Fumarate. Quinone + Succinate <=> Hydroquinone + Fumarate (R02164, EC 1.3.5.1). Catalysed by succinate dehydrogenase flavoprotein subunit: NEH16_02450, sdhA (NEH16_11970); succinate dehydrogenase iron-sulfur subunit: NEH16_02445, NEH16_11975; succinate dehydrogenase cytochrome b subunit: NEH16_02455, sdhC (NEH16_11960); succinate dehydrogenase membrane anchor subunit: NEH16_11965.
9) Fumarate <=> (S)-Malate. (S)-Malate <=> Fumarate + H2O (R01082, EC 4.2.1.2). Catalysed by fumarate hydratase, class I: NEH16_11160; fumarate hydratase, class II: NEH16_11185.
10) (S)-Malate <=> Oxaloacetate. (S)-Malate + NAD+ <=> Oxaloacetate + NADH + H+ (R00342, EC 1.1.1.37). Catalysed by malate dehydrogenase: NEH16_12065.

## Further reactions
Oxaloacetate => Phosphoenolpyruvate. GTP + Oxaloacetate <=> GDP + Phosphoenolpyruvate + CO2 (R00431, EC 4.1.1.32). Catalysed by phosphoenolpyruvate carboxykinase (GTP): NEH16_11485.
Oxaloacetate => Phosphoenolpyruvate. ITP + Oxaloacetate <=> IDP + Phosphoenolpyruvate + CO2 (R00726, EC 4.1.1.32). Catalysed by phosphoenolpyruvate carboxykinase (GTP): NEH16_11485.
Pyruvate => Oxaloacetate. ATP + Pyruvate + HCO3- <=> ADP + Orthophosphate + Oxaloacetate (R00344, EC 6.4.1.1). Catalysed by pyruvate carboxylase: NEH16_28875.

## Modules complete in this genome
Citrate cycle, first carbon oxidation, oxaloacetate => 2-oxoglutarate (M00010)
Gluconeogenesis, oxaloacetate => fructose-6P (M00003)
Pyruvate oxidation, pyruvate => acetyl-CoA (M00307)
